Beta-alanine biosynthesis in Chlamydomonas reinhardtii

Class: Amino-acid biosynthesis. Proteins placed by automatic annotation (unreviewed entries).

Other members. Genes: CHLRE_13g578750v5 (A0A2K3D064)
